Protoporphyrin-IX biosynthesis in Streptomyces yokosukanensis

Class: Porphyrin-containing compound metabolism. Proteins placed by automatic annotation (unreviewed entries).

Sub-pathway: 5-aminolevulinate from L-glutamyl-tRNA(Glu)
Step 1 of 2: glutamyl-tRNA reductase (EC 1.2.1.70). Genes: hemA (AQI95_06555, A0A117Q558)
  (S)-4-amino-5-oxopentanoate + tRNA(Glu) + NADP(+) = L-glutamyl-tRNA(Glu) + NADPH + H(+) [RHEA:12344]
Step 2 of 2: glutamate-1-semialdehyde 2,1-aminomutase (EC 5.4.3.8). Genes: hemL (AQI95_06820, A0A101PCA3)
  (S)-4-amino-5-oxopentanoate = 5-aminolevulinate [RHEA:14265]

Sub-pathway: coproporphyrinogen-III from 5-aminolevulinate
Step 1 of 4: porphobilinogen synthase (EC 4.2.1.24). Genes: AQI95_06580 (A0A101PC26)
  2 5-aminolevulinate = porphobilinogen + 2 H2O + H(+) [RHEA:24064]
Step 4 of 4: uroporphyrinogen decarboxylase (EC 4.1.1.37). Genes: hemE (AQI95_18470, A0A101P4Q1)
  uroporphyrinogen III + 4 H(+) = coproporphyrinogen III + 4 CO2 [RHEA:19865]
